MapMan bin: Phytohormone action > strigolactone > perception and signal transduction
Species: Miscanthus sinensis
Database: MapMan bin assignment (PLAZA 5.0)
Identifier: 11.9.2
Parent bin: Phytohormone action > strigolactone
Child terms with annotated genes: Phytohormone action > strigolactone > perception and signal transduction > receptor protein (D14) (2); Phytohormone action > strigolactone > perception and signal transduction > signal transducer (MAX2) (2); Phytohormone action > strigolactone > perception and signal transduction > signal modulator (SMXL) (13); Phytohormone action > strigolactone > perception and signal transduction > signal transducer (KUF1) (1)

Phytohormone action > strigolactone > perception and signal transduction > receptor protein (D14) (2):
- Misin01G446300
- Misin02G422700

Phytohormone action > strigolactone > perception and signal transduction > signal transducer (MAX2) (2):
Misin07G078900 Misin07G079500

Phytohormone action > strigolactone > perception and signal transduction > signal modulator (SMXL) (13):
Misin07G347000, Misin08G156500, Misin09G039700, Misin10G026800, Misin11G032800, Misin11G073500, Misin12G044200, Misin12G073700, Misin13G070900, Misin14G028300, Misin15G077700, MisinT390100, MisinT508600

Phytohormone action > strigolactone > perception and signal transduction > signal transducer (KUF1) (1):
Misin18G262700
